DUMP biosynthesis in Colletotrichum higginsianum IMI 349063

Class: Pyrimidine metabolism. Proteins placed by automatic annotation (unreviewed entries).

Sub-pathway: dUMP from dCTP (dUTP route)
Step 2 of 2: dUTP diphosphatase (EC 3.6.1.23). Genes: CH63R_00626 (H1V5N3)
  dUTP + H2O = dUMP + diphosphate + H(+) [RHEA:10248]
